A KEGG organism pathway
Organism: Aureibacter tunicatorum (Prokaryotes > Bacteria > Bacteroidota > Aureibacter)
Genes are placed on KEGG's reference pathway by orthology. The organism may not use every step.

Reaction sequence 1
Step 1: D-Glyceraldehyde 3-phosphate + Pyruvate <=> 1-Deoxy-D-xylulose 5-phosphate. Pyruvate + D-Glyceraldehyde 3-phosphate <=> 1-Deoxy-D-xylulose 5-phosphate + CO2 (R05636, EC 2.2.1.7). Catalysed by 1-deoxy-D-xylulose-5-phosphate synthase: dxs (AUTU_16370).
Step 2: 1-Deoxy-D-xylulose 5-phosphate => 2-C-Methyl-D-erythritol 4-phosphate. 2-C-Methyl-D-erythritol 4-phosphate + NADP+ <=> 1-Deoxy-D-xylulose 5-phosphate + NADPH + H+ (R05688, EC 1.1.1.267). Catalysed by 1-deoxy-D-xylulose-5-phosphate reductoisomerase: dxr (AUTU_25950).
Step 3: 2-C-Methyl-D-erythritol 4-phosphate => 4-(Cytidine 5'-diphospho)-2-C-methyl-D-erythritol. 2-C-Methyl-D-erythritol 4-phosphate + CTP <=> 4-(Cytidine 5'-diphospho)-2-C-methyl-D-erythritol + Diphosphate (R05633, EC 2.7.7.60). Catalysed by 2-C-methyl-D-erythritol 4-phosphate cytidylyltransferase: ispD (AUTU_34110).
Step 4: 4-(Cytidine 5'-diphospho)-2-C-methyl-D-erythritol => 2-Phospho-4-(cytidine 5'-diphospho)-2-C-methyl-D-erythritol. 4-(Cytidine 5'-diphospho)-2-C-methyl-D-erythritol + ATP <=> 2-Phospho-4-(cytidine 5'-diphospho)-2-C-methyl-D-erythritol + ADP (R05634, EC 2.7.1.148). Catalysed by 4-diphosphocytidyl-2-C-methyl-D-erythritol kinase: ispE (AUTU_35740).
Step 5: 2-Phospho-4-(cytidine 5'-diphospho)-2-C-methyl-D-erythritol => 2-C-Methyl-D-erythritol 2,4-cyclodiphosphate. 2-Phospho-4-(cytidine 5'-diphospho)-2-C-methyl-D-erythritol <=> 2-C-Methyl-D-erythritol 2,4-cyclodiphosphate + CMP (R05637, EC 4.6.1.12). Catalysed by 2-C-methyl-D-erythritol 2,4-cyclodiphosphate synthase: ispF (AUTU_05700).
Step 6: 2-C-Methyl-D-erythritol 2,4-cyclodiphosphate => 1-Hydroxy-2-methyl-2-butenyl 4-diphosphate. 2-C-Methyl-D-erythritol 2,4-cyclodiphosphate + 2 Reduced ferredoxin <=> 1-Hydroxy-2-methyl-2-butenyl 4-diphosphate + H2O + 2 Oxidized ferredoxin (R08689, EC 1.17.7.1). Catalysed by (E)-4-hydroxy-3-methylbut-2-enyl-diphosphate synthase: ispG (AUTU_25460). Alternatively: 1-Hydroxy-2-methyl-2-butenyl 4-diphosphate + H2O + Oxidized flavodoxin <=> 2-C-Methyl-D-erythritol 2,4-cyclodiphosphate + Reduced flavodoxin (R10859, EC 1.17.7.3). Catalysed by (E)-4-hydroxy-3-methylbut-2-enyl-diphosphate synthase: ispG.
Step 7: 1-Hydroxy-2-methyl-2-butenyl 4-diphosphate => Isopentenyl diphosphate. 1-Hydroxy-2-methyl-2-butenyl 4-diphosphate + 2 Reduced ferredoxin + 2 H+ <=> Isopentenyl diphosphate + 2 Oxidized ferredoxin + H2O (R05884, EC 1.17.7.4). Catalysed by 4-hydroxy-3-methylbut-2-en-1-yl diphosphate reductase: ispH (AUTU_33870).
Step 8: Isopentenyl diphosphate <=> Dimethylallyl diphosphate (R01123, EC 5.3.3.2). Catalysed by isopentenyl-diphosphate Delta-isomerase: idi (AUTU_05950).

Reaction sequence 2
Step 1: Dimethylallyl diphosphate + Isopentenyl diphosphate => Geranyl diphosphate. Dimethylallyl diphosphate + Isopentenyl diphosphate <=> Diphosphate + Geranyl diphosphate (R01658, EC 2.5.1.1). Catalysed by geranylgeranyl diphosphate synthase, type II: AUTU_08530.
Step 2: Geranyl diphosphate + Isopentenyl diphosphate => trans,trans-Farnesyl diphosphate. Geranyl diphosphate + Isopentenyl diphosphate <=> Diphosphate + trans,trans-Farnesyl diphosphate (R02003, EC 2.5.1.10). Catalysed by geranylgeranyl diphosphate synthase, type II: AUTU_08530.
Step 3: trans,trans-Farnesyl diphosphate + Isopentenyl diphosphate => Geranylgeranyl diphosphate. trans,trans-Farnesyl diphosphate + Isopentenyl diphosphate <=> Diphosphate + Geranylgeranyl diphosphate (R02061, EC 2.5.1.29). Catalysed by geranylgeranyl diphosphate synthase, type II: AUTU_08530.

Further reactions
- 1-Hydroxy-2-methyl-2-butenyl 4-diphosphate => Dimethylallyl diphosphate. Dimethylallyl diphosphate + 2 Oxidized ferredoxin + H2O <=> 1-Hydroxy-2-methyl-2-butenyl 4-diphosphate + 2 Reduced ferredoxin + 2 H+ (R08210, EC 1.17.7.4). Catalysed by 4-hydroxy-3-methylbut-2-en-1-yl diphosphate reductase: ispH.
- trans,trans-Farnesyl diphosphate => di-trans,poly-cis-Undecaprenyl diphosphate. trans,trans-Farnesyl diphosphate + 8 Isopentenyl diphosphate <=> di-trans,poly-cis-Undecaprenyl diphosphate + 8 Diphosphate (R06447, EC 2.5.1.31). Catalysed by undecaprenyl diphosphate synthase: uppS (AUTU_05870).
- trans,trans-Farnesyl diphosphate => all-trans-Octaprenyl diphosphate. trans,trans-Farnesyl diphosphate + 5 Isopentenyl diphosphate <=> all-trans-Octaprenyl diphosphate + 5 Diphosphate (R09248, EC 2.5.1.90). Catalysed by octaprenyl-diphosphate synthase: AUTU_25600.
- S-Farnesyl protein => Protein C-terminal S-farnesyl-L-cysteine. S-Farnesyl protein + H2O <=> Protein C-terminal S-farnesyl-L-cysteine + Peptide (R09845, EC 3.4.24.84). Catalysed by STE24 endopeptidase: AUTU_24510.

The pathway described above: Terpenoid backbone biosynthesis - Aureibacter tunicatorum
KEGG pathway atk00900
Class: Metabolism > Metabolism of terpenoids and polyketides

Modules complete in this genome
- C10-C20 isoprenoid biosynthesis, bacteria (M00364)
- C5 isoprenoid biosynthesis, non-mevalonate pathway (M00096)
